Pyrimidine synthesis in Longicatena caecimuris DSM 29481
Subsystem of AGORA2 Longicatena caecimuris DSM 29481, a genome-scale metabolic model of Longicatena caecimuris DSM 29481, version 2.01. It holds 23 reactions and 19 genes.
Reactions are grouped by the subsystem they have in other AGORA2 strains.

reaction | equation | compartment | EC | gene rule | PMID
CBPS: Carbamoyl-Phosphate Synthase (Glutamine-Hydrolysing) | 2 ATP + L-glutamine + Water + Bicarbonate → 2 ADP + Carbamoyl phosphate + L-glutamate + 2 proton + hydrogenphosphate | cytoplasm | 6.3.5.5 | (Longicatena_caecimuris_DSM_29481__.RAST.CDS.1641 or Longicatena_caecimuris_DSM_29481__.RAST.CDS.1635) and (Longicatena_caecimuris_DSM_29481__.RAST.CDS.1642 or Longicatena_caecimuris_DSM_29481__.RAST.CDS.1636) | -
ASPCT: aspartate carbamoyltransferase | L-aspartate + Carbamoyl phosphate → N-Carbamoyl-L-aspartate + proton + hydrogenphosphate | cytoplasm | 2.1.3.2 | Longicatena_caecimuris_DSM_29481__.RAST.CDS.1644 | -
DHORTS: Dihydroorotase | (S)-dihydroorotate + Water ⇌ N-Carbamoyl-L-aspartate + proton | cytoplasm | 3.5.2.3 | Longicatena_caecimuris_DSM_29481__.RAST.CDS.1643 | -
CTPS2: CTP Synthase (Glutamine) | ATP + L-glutamine + Water + UTP → ADP + CTP + L-glutamate + 2 proton + hydrogenphosphate | cytoplasm | 6.3.4.2 | Longicatena_caecimuris_DSM_29481__.RAST.CDS.166 | -
DHORD2: dihydoorotic acid dehydrogenase (quinone8) | (S)-dihydroorotate + Ubiquinone-8 → Orotate + Ubiquinol-8 | cytoplasm | 1.3.5.2 | Longicatena_caecimuris_DSM_29481__.RAST.CDS.1640 and Longicatena_caecimuris_DSM_29481__.RAST.CDS.1639 | -
OROTPT: Orotidine-5-phosphate pyrophosphate phosphoribosyltransferase | Orotate + 5-Phospho-alpha-D-ribose 1-diphosphate → Orotidine 5-phosphate + Diphosphate | cytoplasm | 2.4.2.10 | Longicatena_caecimuris_DSM_29481__.RAST.CDS.1637 | -
OMPDC: Orotidine-5-Phosphate Decarboxylase | proton + Orotidine 5-phosphate → Carbon dioxide + UMP | cytoplasm | 4.1.1.23 | Longicatena_caecimuris_DSM_29481__.RAST.CDS.1638 | -
DHORD5: dihydroorotic acid (menaquinone-8) | (S)-dihydroorotate + Menaquinone 8 → Menaquinol 8 + Orotate | cytoplasm | 1.3.5.2 | Longicatena_caecimuris_DSM_29481__.RAST.CDS.1640 and Longicatena_caecimuris_DSM_29481__.RAST.CDS.1639 | -
URIK1: Uridine Kinase (ATP:Uridine) | ATP + Uridine → ADP + proton + UMP | cytoplasm | 2.7.1.213, 2.7.1.48 | Longicatena_caecimuris_DSM_29481__.RAST.CDS.320 or Longicatena_caecimuris_DSM_29481__.RAST.CDS.886 | -
URIK10: cytidine kinase (dCTP:Cytidine) | Cytidine + dCTP → CMP + dCDP + proton | cytoplasm | 2.7.1.48 | Longicatena_caecimuris_DSM_29481__.RAST.CDS.320 | -
URIK11: cytidine kinase (dUTP:Cytidine) | Cytidine + dUTP → CMP + dUDP + proton | cytoplasm | 2.7.1.48 | Longicatena_caecimuris_DSM_29481__.RAST.CDS.320 | -
URIK12: cytidine kinase (dATP:Cytidine) | Cytidine + dATP → CMP + dADP + proton | cytoplasm | 2.7.1.48 | Longicatena_caecimuris_DSM_29481__.RAST.CDS.320 | -
URIK13: cytidine kinase (dGTP:Cytidine) | Cytidine + dGTP → CMP + dGDP + proton | cytoplasm | 2.7.1.48 | Longicatena_caecimuris_DSM_29481__.RAST.CDS.320 | -
URIK14: cytidine kinase (dTTP:Cytidine) | Cytidine + dTTP → CMP + dTDP + proton | cytoplasm | 2.7.1.48 | Longicatena_caecimuris_DSM_29481__.RAST.CDS.320 | -
URIK2: uridine kinase (GTP:Uridine) | GTP + Uridine → GDP + proton + UMP | cytoplasm | 2.7.1.48 | Longicatena_caecimuris_DSM_29481__.RAST.CDS.320 or Longicatena_caecimuris_DSM_29481__.RAST.CDS.886 | -
URIK3: uridine kinase (ITP:Uridine) | ITP(3-) + Uridine → proton + IDP(3-) + UMP | cytoplasm | 2.7.1.48 | Longicatena_caecimuris_DSM_29481__.RAST.CDS.320 or Longicatena_caecimuris_DSM_29481__.RAST.CDS.886 | -
URIK4: uridine kinase (UTP:Uridine) | Uridine + UTP → proton + UDP + UMP | cytoplasm | 2.7.1.48 | Longicatena_caecimuris_DSM_29481__.RAST.CDS.320 | -
URIK5: uridine kinase (dCTP:Uridine) | dCTP + Uridine → dCDP + proton + UMP | cytoplasm | 2.7.1.48 | Longicatena_caecimuris_DSM_29481__.RAST.CDS.320 | -
URIK6: uridine kinase (dUTP:Uridine) | dUTP + Uridine → dUDP + proton + UMP | cytoplasm | 2.7.1.48 | Longicatena_caecimuris_DSM_29481__.RAST.CDS.320 | -
URIK7: uridine kinase (dATP:Uridine) | dATP + Uridine → dADP + proton + UMP | cytoplasm | 2.7.1.48 | Longicatena_caecimuris_DSM_29481__.RAST.CDS.320 | -
URIK8: uridine kinase (dGTP:Uridine) | dGTP + Uridine → dGDP + proton + UMP | cytoplasm | 2.7.1.48 | Longicatena_caecimuris_DSM_29481__.RAST.CDS.320 | -
URIK9: uridine kinase (dTTP:Uridine) | dTTP + Uridine → dTDP + proton + UMP | cytoplasm | 2.7.1.48 | Longicatena_caecimuris_DSM_29481__.RAST.CDS.320 | -
YUMPS: yUMP synthetase | alpha-D-Ribose 5-phosphate + uracil ⇌ Water + Pseudouridine 5-phosphate | cytoplasm | 4.2.1.70 | (Longicatena_caecimuris_DSM_29481__.RAST.CDS.2750 and Longicatena_caecimuris_DSM_29481__.RAST.CDS.189) or (unknown gene and Longicatena_caecimuris_DSM_29481__.RAST.CDS.1172 and unknown gene and Longicatena_caecimuris_DSM_29481__.RAST.CDS.223 and Longicatena_caecimuris_DSM_29481__.RAST.CDS.677 and Longicatena_caecimuris_DSM_29481__.RAST.CDS.88) | -

Genes: Longicatena_caecimuris_DSM_29481__.RAST.CDS.1644, Longicatena_caecimuris_DSM_29481__.RAST.CDS.1641, Longicatena_caecimuris_DSM_29481__.RAST.CDS.1635, Longicatena_caecimuris_DSM_29481__.RAST.CDS.1642, Longicatena_caecimuris_DSM_29481__.RAST.CDS.1636, Longicatena_caecimuris_DSM_29481__.RAST.CDS.166, Longicatena_caecimuris_DSM_29481__.RAST.CDS.1640, Longicatena_caecimuris_DSM_29481__.RAST.CDS.1639, Longicatena_caecimuris_DSM_29481__.RAST.CDS.1643, Longicatena_caecimuris_DSM_29481__.RAST.CDS.1638, Longicatena_caecimuris_DSM_29481__.RAST.CDS.1637, Longicatena_caecimuris_DSM_29481__.RAST.CDS.320, Longicatena_caecimuris_DSM_29481__.RAST.CDS.886, Longicatena_caecimuris_DSM_29481__.RAST.CDS.2750, Longicatena_caecimuris_DSM_29481__.RAST.CDS.189, Longicatena_caecimuris_DSM_29481__.RAST.CDS.1172, Longicatena_caecimuris_DSM_29481__.RAST.CDS.223, Longicatena_caecimuris_DSM_29481__.RAST.CDS.677, Longicatena_caecimuris_DSM_29481__.RAST.CDS.88